One subsystem of EMBL GEMs Enteractinococcus helveticum UASWS1574, a genome-scale metabolic model of Enteractinococcus helveticum UASWS1574: 6 reactions and 1 gene.
The model file names no subsystems; reactions are grouped by the subsystem or pathway that their identifiers have in BiGG, VMH, KEGG or MetaCyc, so a group may be only a fragment of its pathway.

1. 3 Hydroxyacyl ACPCoA Transacylase
   (R)-3-Hydroxydodecanoyl-[acyl-carrier protein] + CoA <-> Acyl carrier protein + (R)-3-Hydroxydodecanoyl-CoA  (cytosol)

2. 3 Hydroxyacyl ACPCoA Transacylase
   (R)-3-Hydroxytetradecanoyl-[acyl-carrier protein] + CoA <-> Acyl carrier protein + (R)-3-hydroxytetradecanoyl-coa  (cytosol)

3. 3 Hydroxyacyl ACPCoA Transacylase
   (R)-3-Hydroxyoctanoyl-[acyl-carrier protein] + CoA <-> Acyl carrier protein + (R)-Hydroxyoctanoyl-CoA  (cytosol)

4. 3R  3 Hydroxyacyl CoANADP oxidoreductase, EC 1.1.1.36
   3-Oxooctanoyl-CoA + H+ + NADPH <-> NADP+ + (R)-Hydroxyoctanoyl-CoA  (cytosol)
   Genes: WP_043058271.1

5. 3R  3 Hydroxyacyl CoANADP oxidoreductase, EC 1.1.1.36
   3-Oxotetradecanoyl-CoA + H+ + NADPH <-> NADP+ + (R)-3-hydroxytetradecanoyl-coa  (cytosol)
   Genes: WP_043058271.1

6. R  Hydroxyacyl CoANADP oxidoreductase
   3-Oxododecanoyl-CoA + H+ + NADPH <-> NADP+ + (R)-3-Hydroxydodecanoyl-CoA  (cytosol)
   Genes: WP_043058271.1

Subsystem: PHAs Metabolism